Organism: Pedobacter metabolipauper. Proteins placed by automatic annotation (unreviewed entries).

Sub-pathway: L-tryptophan from chorismate
Step 3 of 5: phosphoribosylanthranilate isomerase (EC 5.3.1.24). Genes: trpF (ATK78_2675, A0A4R6SUS3)
  N-(5-phospho-beta-D-ribosyl)anthranilate = 1-(2-carboxyphenylamino)-1-deoxy-D-ribulose 5-phosphate [RHEA:21540]
Step 4 of 5: indole-3-glycerol-phosphate synthase (EC 4.1.1.48). Genes: trpC (ATK78_1871, A0A4R6SX29)
  1-(2-carboxyphenylamino)-1-deoxy-D-ribulose 5-phosphate + H(+) = (1S,2R)-1-C-(indol-3-yl)glycerol 3-phosphate + CO2 + H2O [RHEA:23476]
Step 5 of 5: tryptophan synthase (EC 4.2.1.20). Genes: trpB (ATK78_2674, A0A4R6STS7), trpA (ATK78_2673, A0A4R6SUR1)
  (1S,2R)-1-C-(indol-3-yl)glycerol 3-phosphate + L-serine = D-glyceraldehyde 3-phosphate + L-tryptophan + H2O [RHEA:10532]

Pathway: L-tryptophan biosynthesis (amino-acid biosynthesis) in Pedobacter metabolipauper.
